Lipoprotein biosynthesis (diacylglyceryl transfer) in Thermomonospora curvata DSM 43183

Class: Protein modification. Proteins placed by automatic annotation (unreviewed entries).

Member: phosphatidylglycerol--prolipoprotein diacylglyceryl transferase (EC 2.5.1.145). Genes: lgt (Tcur_2870, D1A711)
  L-cysteinyl-[prolipoprotein] + a 1,2-diacyl-sn-glycero-3-phospho-(1'-sn-glycerol) = an S-1,2-diacyl-sn-glyceryl-L-cysteinyl-[prolipoprotein] + sn-glycerol 1-phosphate + H(+) [RHEA:56712]
